Organism: Bifidobacterium scardovii. Proteins placed by automatic annotation (unreviewed entries).

Sub-pathway: CoA from (R)-pantothenate
Step 1 of 5: pantothenate kinase (EC 2.7.1.33). Genes: coaX (BSCA_2162, A0A087D7G5)
  (R)-pantothenate + ATP = (R)-4'-phosphopantothenate + ADP + H(+) [RHEA:16373]
Step 4 of 5: pantetheine-phosphate adenylyltransferase (EC 2.7.7.3). Genes: coaD (BSCA_0311, A0A087D376)
  (R)-4'-phosphopantetheine + ATP + H(+) = 3'-dephospho-CoA + diphosphate [RHEA:19801]
Step 5 of 5: dephospho-CoA kinase (EC 2.7.1.24). Genes: coaE (BSCA_0911, A0A087DHU4)
  3'-dephospho-CoA + ATP = ADP + CoA + H(+) [RHEA:18245]

Pathway: coenzyme A biosynthesis (cofactor biosynthesis) in Bifidobacterium scardovii.
